# Arginine and proline metabolism - Aeromonas dhakensis
KEGG pathway adh00330
Organism: Aeromonas dhakensis (Prokaryotes > Bacteria > other Gammaproteobacteria > Aeromonas)
Projected from a reference pathway through KEGG orthologs, so not all of it need apply to this organism.
Class: Metabolism > Amino acid metabolism

[Proline biosynthesis, glutamate => proline (module M00015, complete in this genome)]
1. L-Glutamate => L-Glutamyl 5-phosphate. ATP + L-Glutamate <=> ADP + L-Glutamyl 5-phosphate (R00239, EC 2.7.2.11). Catalysed by glutamate 5-kinase: CK627_08655.
2. L-Glutamyl 5-phosphate => L-Glutamate 5-semialdehyde. L-Glutamate 5-semialdehyde + Orthophosphate + NADP+ <=> L-Glutamyl 5-phosphate + NADPH + H+ (R03313, EC 1.2.1.41). Catalysed by glutamate-5-semialdehyde dehydrogenase: CK627_08660.
3. L-Glutamate 5-semialdehyde <=> (S)-1-Pyrroline-5-carboxylate. L-Glutamate 5-semialdehyde <=> (S)-1-Pyrroline-5-carboxylate + H2O (R03314). Non-enzymatic.
4. (S)-1-Pyrroline-5-carboxylate <=> L-Proline. L-Proline + NADP+ <=> (S)-1-Pyrroline-5-carboxylate + NADPH + H+ (R01251, EC 1.5.1.2). Catalysed by pyrroline-5-carboxylate reductase: CK627_00305.

[Proline degradation, proline => glutamate (module M00970, complete in this genome)]
1. L-Proline => (S)-1-Pyrroline-5-carboxylate. L-Proline + Quinone <=> (S)-1-Pyrroline-5-carboxylate + Hydroquinone (R01253, EC 1.5.5.2). Catalysed by RHH-type transcriptional regulator, proline utilization regulon repressor / proline dehydrogenase / delta 1-pyrroline-5-carboxylate dehydrogenase: CK627_07790.
2. (S)-1-Pyrroline-5-carboxylate <=> L-Glutamate 5-semialdehyde. L-Glutamate 5-semialdehyde <=> (S)-1-Pyrroline-5-carboxylate + H2O (R03314). Non-enzymatic.
3. L-Glutamate 5-semialdehyde => L-Glutamate. L-Glutamate 5-semialdehyde + NADP+ + H2O <=> L-Glutamate + NADPH + H+ (R13148, EC 1.2.1.88). Catalysed by RHH-type transcriptional regulator, proline utilization regulon repressor / proline dehydrogenase / delta 1-pyrroline-5-carboxylate dehydrogenase: CK627_07790.

[Arginine succinyltransferase pathway, arginine => glutamate (module M00879, partly present)]
1. L-Arginine => N2-Succinyl-L-arginine. Succinyl-CoA + L-Arginine <=> CoA + N2-Succinyl-L-arginine (R00832, EC 2.3.1.109). Catalysed by arginine N-succinyltransferase: astA (CK627_09835).
2. N2-Succinyl-L-arginine => N2-Succinyl-L-ornithine. N2-Succinyl-L-arginine + 2 H2O <=> N2-Succinyl-L-ornithine + CO2 + 2 Ammonia (R04189, EC 3.5.3.23). Catalysed by succinylarginine dihydrolase: astB (CK627_10235).
3. N2-Succinyl-L-ornithine => N-Succinyl-L-glutamate 5-semialdehyde. Reaction R04217. No gene is listed for this step.
4. N-Succinyl-L-glutamate 5-semialdehyde => N-Succinyl-L-glutamate. N-Succinyl-L-glutamate 5-semialdehyde + NAD+ + H2O <=> N-Succinyl-L-glutamate + NADH + H+ (R05049, EC 1.2.1.71). Catalysed by succinylglutamic semialdehyde dehydrogenase: astD (CK627_09840).
5. N-Succinyl-L-glutamate => L-Glutamate. N-Succinyl-L-glutamate + H2O <=> L-Glutamate + Succinate (R00411, EC 3.5.1.96). Catalysed by succinylglutamate desuccinylase: astE (CK627_11460).

[Polyamine biosynthesis, arginine => agmatine => putrescine => spermidine (module M00133, partly present)]
1. L-Arginine => Agmatine. L-Arginine <=> Agmatine + CO2 (R00566, EC 4.1.1.19). Catalysed by arginine decarboxylase: CK627_18010.
2. Agmatine => Putrescine. Reaction R01157. No gene is listed for this step.
3. New starting compound: S-Adenosyl-L-methionine => S-Adenosylmethioninamine. Reaction R00178. No gene is listed for this step.
4. S-Adenosylmethioninamine + Putrescine => Spermidine. S-Adenosylmethioninamine + Putrescine <=> 5'-Methylthioadenosine + Spermidine (R01920, EC 2.5.1.16). Catalysed by spermidine synthase: CK627_05195.

[Further reactions]
- gamma-L-Glutamylputrescine => gamma-Glutamyl-gamma-aminobutyraldehyde. gamma-L-Glutamylputrescine + H2O + Oxygen <=> gamma-Glutamyl-gamma-aminobutyraldehyde + Ammonia + Hydrogen peroxide (R07415, EC 1.4.3.-). Catalysed by gamma-glutamylputrescine oxidase: CK627_07825, CK627_10805.
- (S)-1-Pyrroline-5-carboxylate <=> L-Proline. L-Proline + NAD+ <=> (S)-1-Pyrroline-5-carboxylate + NADH + H+ (R01248, EC 1.5.1.2). Catalysed by pyrroline-5-carboxylate reductase: CK627_00305.
- L-Ornithine => Putrescine. L-Ornithine <=> Putrescine + CO2 (R00670, EC 4.1.1.17). Catalysed by ornithine decarboxylase: CK627_19800.
- 4-Guanidinobutanamide => 4-Guanidinobutanoate. 4-Guanidinobutanamide + H2O <=> 4-Guanidinobutanoate + Ammonia (R03180, EC 3.5.1.4). Catalysed by amidase: CK627_07580.
- 4-Guanidinobutanal => 4-Guanidinobutanoate. 4-Guanidinobutanal + NAD+ + H2O <=> 4-Guanidinobutanoate + NADH + H+ (R03177, EC 1.2.1.54). Catalysed by 4-guanidinobutyraldehyde dehydrogenase / NAD-dependent aldehyde dehydrogenase: CK627_04995.
- Agmatine => N-Carbamoylputrescine. Agmatine + H2O <=> N-Carbamoylputrescine + Ammonia (R01416, EC 3.5.3.12). Catalysed by agmatine deiminase: CK627_02260, aguA (CK627_07575).
- 4-Aminobutyraldehyde => 4-Aminobutanoate. 4-Aminobutyraldehyde + NAD+ + H2O <=> 4-Aminobutanoate + NADH + H+ (R02549, EC 1.2.1.19, 1.2.1.-). Catalysed by aminobutyraldehyde dehydrogenase: CK627_01325; 4-guanidinobutyraldehyde dehydrogenase / NAD-dependent aldehyde dehydrogenase: CK627_04995.
- Putrescine => 4-Aminobutyraldehyde. Putrescine + Pyruvate <=> 4-Aminobutyraldehyde + L-Alanine (R08714, EC 2.6.1.113). Catalysed by putrescine---pyruvate transaminase: CK627_02950.
- Spermidine => 4-Aminobutyraldehyde. Spermidine + Oxygen + H2O <=> 1,3-Diaminopropane + 4-Aminobutyraldehyde + Hydrogen peroxide (R01914, EC 1.5.99.6). Catalysed by spermidine dehydrogenase: CK627_11060.
- Spermidine => 4-Aminobutyraldehyde. Spermidine + Acceptor + H2O <=> 1,3-Diaminopropane + 4-Aminobutyraldehyde + Reduced acceptor (R01915, EC 1.5.99.6). Catalysed by spermidine dehydrogenase: CK627_11060.
- Creatinine => N-Methylhydantoin. Creatinine + H2O <=> N-Methylhydantoin + Ammonia (R02922, EC 3.5.4.21). Catalysed by cytosine/creatinine deaminase: CK627_04145.
- L-Glutamate 5-semialdehyde => L-Glutamate. L-Glutamate 5-semialdehyde + NAD+ + H2O <=> L-Glutamate + NADH + H+ (R00245, EC 1.2.1.88). Catalysed by RHH-type transcriptional regulator, proline utilization regulon repressor / proline dehydrogenase / delta 1-pyrroline-5-carboxylate dehydrogenase: CK627_07790.
- (S)-1-Pyrroline-5-carboxylate => L-Glutamate. (S)-1-Pyrroline-5-carboxylate + NAD+ + 2 H2O <=> L-Glutamate + NADH + H+ (R00707, EC 1.2.1.88). Catalysed by RHH-type transcriptional regulator, proline utilization regulon repressor / proline dehydrogenase / delta 1-pyrroline-5-carboxylate dehydrogenase: CK627_07790.
- L-1-Pyrroline-3-hydroxy-5-carboxylate => Hydroxyproline. Hydroxyproline + NAD+ <=> L-1-Pyrroline-3-hydroxy-5-carboxylate + NADH + H+ (R03291, EC 1.5.1.2). Catalysed by pyrroline-5-carboxylate reductase: CK627_00305.
- L-1-Pyrroline-3-hydroxy-5-carboxylate => Hydroxyproline. Hydroxyproline + NADP+ <=> L-1-Pyrroline-3-hydroxy-5-carboxylate + NADPH + H+ (R03293, EC 1.5.1.2). Catalysed by pyrroline-5-carboxylate reductase: CK627_00305.
- L-4-Hydroxyglutamate semialdehyde => L-erythro-4-Hydroxyglutamate. L-erythro-4-Hydroxyglutamate + NADH + H+ <=> L-4-Hydroxyglutamate semialdehyde + NAD+ + H2O (R05051, EC 1.2.1.88). Catalysed by RHH-type transcriptional regulator, proline utilization regulon repressor / proline dehydrogenase / delta 1-pyrroline-5-carboxylate dehydrogenase: CK627_07790.
- L-erythro-4-Hydroxyglutamate => (4R)-4-Hydroxy-2-oxoglutarate. L-erythro-4-Hydroxyglutamate + 2-Oxoglutarate <=> (4R)-4-Hydroxy-2-oxoglutarate + L-Glutamate (R05052, EC 2.6.1.1). Catalysed by aspartate aminotransferase: CK627_11890.
- L-1-Pyrroline-3-hydroxy-5-carboxylate => L-erythro-4-Hydroxyglutamate. L-1-Pyrroline-3-hydroxy-5-carboxylate + NAD+ + 2 H2O <=> L-erythro-4-Hydroxyglutamate + NADH + H+ (R04444, EC 1.2.1.88). Catalysed by RHH-type transcriptional regulator, proline utilization regulon repressor / proline dehydrogenase / delta 1-pyrroline-5-carboxylate dehydrogenase: CK627_07790.
- L-1-Pyrroline-3-hydroxy-5-carboxylate => L-erythro-4-Hydroxyglutamate. L-1-Pyrroline-3-hydroxy-5-carboxylate + NADP+ + 2 H2O <=> L-erythro-4-Hydroxyglutamate + NADPH + H+ (R04445, EC 1.2.1.88). Catalysed by RHH-type transcriptional regulator, proline utilization regulon repressor / proline dehydrogenase / delta 1-pyrroline-5-carboxylate dehydrogenase: CK627_07790.

[Modules complete in this genome]
- Proline biosynthesis, glutamate => proline (M00015)
- Proline degradation, proline => glutamate (M00970)
